A KEGG organism pathway
Organism: Propioniciclava soli (Prokaryotes > Bacteria > Actinomycetota > Propioniciclava)
Derived from the reference map by orthology, which does not show that the pathway is active here.
Only part of this genome's gene assignments is listed here.

Genes
* rnc (PCC79_05825): ribonuclease III [K03685; EC 3.1.26.3]
* orn (PCC79_10825): oligoribonuclease [K13288; EC 3.1.-.-]

This pathway is Ribosome biogenesis in eukaryotes - Propioniciclava soli.
KEGG pathway psoi03008
Class: Genetic Information Processing > Translation
